One subsystem of 2763645.3 (emmamglass/ProbioticsAndWomensHealth), a genome-scale metabolic model of Lentihominibacter hominis: 4 reactions and 4 genes.
The model file names no subsystems; reactions are grouped by the subsystem or pathway that their identifiers have in BiGG, VMH, KEGG or MetaCyc, so a group may be only a fragment of its pathway.
Identifiers like bacc:BRDCF_p905 are KEGG genes, often of other species, which seem to stand in for this genome's matching genes.

reaction | equation | compartment | EC | gene rule | PMID
Udp-2,3-Bis(3-Hydroxytetradecanoyl)Glucosamine:2,3-Bis-(3-Hydroxytetradecanoyl)-Alpha-D-Glucosaminyl-1-Phosphate 2,3-Bis(3-Hydroxytetradecanoyl)-Glucosaminyltransferase | UDP-2,3-bis(3-hydroxytetradecanoyl)glucosamine + Lipid X <-> Lipid A disaccharide + UDP | cytosol | 2.4.1.182 | bacc:BRDCF_p905 | -
(3R)-3-Hydroxymyristoyl-[Acyl-Carrier Protein]:Udp-3-O-[(3R)-3-Hydroxymyristoyl]-Alpha-D-Glucosamine N-Acetyltransferase | UDP-2,3-bis(3-hydroxytetradecanoyl)glucosamine + ACP <-> UDP-3-O-(beta-hydroxymyristoyl)-D-glucosamine + HMA | cytosol | 2.3.1.191 | euu:ADJ67_02515 | -
CTP:3-deoxy-D-manno-octulosonate cytidylyltransferase | KDO + CTP -> CMP-KDO + PPi + H+ | cytosol | 2.7.7.38 | lyj:FKV23_08795 | -
Endotoxin Synthesis (myristoyl transferase) | kdo2-lipid a + ACP <-> Lauroyl-KDO2-lipid IV(A) + Myristoyl-ACP | cytosol | 2.3.1.- | btrh:F543_17070 | -

Subsystem: Lipopolysaccharide biosynthesis